Organism: Cucumis sativus
Source: MapMan bin assignment (MapMan store resource 536)

E3 ligase (1):
csav3_7g028540

MapMan bin: Protein homeostasis > ubiquitin-proteasome system > membrane-associated protein degradation > chloroplast-associated protein degradation (CHLORAD)
Identifier: 19.2.4.3
Parent bin: Protein homeostasis > ubiquitin-proteasome system > membrane-associated protein degradation
Child terms with annotated genes: Protein homeostasis > ubiquitin-proteasome system > membrane-associated protein degradation > chloroplast-associated protein degradation (CHLORAD) > E3 ubiquitin protein ligase (SP1) (1)
